L-tyrosine biosynthesis in Talaromyces marneffei ATCC 18224

Class: Amino-acid biosynthesis. Proteins placed by automatic annotation (unreviewed entries).

Sub-pathway: (4-hydroxyphenyl)pyruvate from prephenate (NADP(+) route)
Step 1 of 1: prephenate dehydrogenase (NADP(+)) (EC 1.3.1.13). Genes: PMAA_047740 (B6QPA1)
  prephenate + NADP(+) = 3-(4-hydroxyphenyl)pyruvate + CO2 + NADPH [RHEA:21640]
